Organism: Formosa agariphila KMM 3901. Proteins placed by automatic annotation (unreviewed entries).

Sub-pathway: 7,8-dihydroneopterin triphosphate from GTP
Step 1 of 1: GTP cyclohydrolase I (EC 3.5.4.16). Genes: folE (BN863_13890, T2KKY6), folE (BN863_27490, T2KPS0)
  GTP + H2O = 7,8-dihydroneopterin 3'-triphosphate + formate + H(+) [RHEA:17473]

Pathway: 7,8-dihydroneopterin triphosphate biosynthesis (cofactor biosynthesis) in Formosa agariphila KMM 3901.
